Organism: Corynebacterium doosanense CAU 212 = DSM 45436. Proteins placed by automatic annotation (unreviewed entries).

Other members. Genes: CDOO_04405 (A0A097IEL5)

Pathway: protein glycosylation (protein modification) in Corynebacterium doosanense CAU 212 = DSM 45436.
